Fatty acid elongation in Levilactobacillus acidifarinae DSM 19394 = JCM 15949
Subsystem of Lactobacillus acidifarinae DSM 19394 (Tjmoutinho/Lactobacillus), a genome-scale metabolic model of Levilactobacillus acidifarinae DSM 19394 = JCM 15949. It holds 13 reactions and 2 genes.
The model file names no subsystems; reactions are grouped by the subsystem or pathway that their identifiers have in BiGG, VMH, KEGG or MetaCyc, so a group may be only a fragment of its pathway.

1. (S)-3-Hydroxyhexadecanoyl-CoA:NAD+ oxidoreductase (rxn03239_c), EC 1.1.1.211, 1.1.1.35
   NAD + (S)-3-Hydroxyhexadecanoyl-CoA <=> NADH + H+ + 3-Oxopalmitoyl-CoA  (cytosol)
   Genes: 1423715_._3_._peg_._2610 or 1423715_._3_._peg_._2610

2. myristoyl-CoA:acetylCoA C-myristoyltransferase (rxn02804_c), EC 2.3.1.155, 2.3.1.16
   Acetyl-CoA + Myristoyl-CoA <=> CoA + 3-Oxopalmitoyl-CoA  (cytosol)
   Genes: 1423715_._3_._peg_._1649

3. Hexanoyl-CoA:acetyl-CoA C-acyltransferase (rxn03248_c), EC 2.3.1.16
   Acetyl-CoA + Hexanoyl-CoA <=> CoA + 3-Oxooctanoyl-CoA  (cytosol)
   Genes: 1423715_._3_._peg_._1649

4. (S)-Hydroxyoctanoyl-CoA:NAD+ oxidoreductase (rxn03246_c), EC 1.1.1.211, 1.1.1.35
   NAD + (S)-Hydroxyoctanoyl-CoA <=> NADH + H+ + 3-Oxooctanoyl-CoA  (cytosol)
   Genes: 1423715_._3_._peg_._2610 or 1423715_._3_._peg_._2610

5. (S)-3-Hydroxytetradecanoyl-CoA:NAD+ oxidoreductase (rxn06777_c), EC 1.1.1.211, 1.1.1.35
   NAD + (S)-3-Hydroxytetradecanoyl-CoA <=> NADH + H+ + 3-Oxotetradecanoyl-CoA  (cytosol)
   Genes: 1423715_._3_._peg_._2610 or 1423715_._3_._peg_._2610

6. Lauroyl-CoA:acetyl-CoA C-acyltransferase (rxn06510_c), EC 2.3.1.16
   Acetyl-CoA + Lauroyl-CoA <=> CoA + 3-Oxotetradecanoyl-CoA  (cytosol)
   Genes: 1423715_._3_._peg_._1649

7. (S)-Hydroxydecanoyl-CoA:NAD+ oxidoreductase (rxn03244_c), EC 1.1.1.211, 1.1.1.35
   NAD + (S)-Hydroxydecanoyl-CoA <=> NADH + H+ + 3-Oxodecanoyl-CoA  (cytosol)
   Genes: 1423715_._3_._peg_._2610 or 1423715_._3_._peg_._2610

8. Octanoyl-CoA:acetyl-CoA C-acyltransferase (rxn02680_c), EC 2.3.1.16
   Acetyl-CoA + Octanoyl-CoA <=> CoA + 3-Oxodecanoyl-CoA  (cytosol)
   Genes: 1423715_._3_._peg_._1649

9. Decanoyl-CoA:acetyl-CoA C-acyltransferase (rxn03243_c), EC 2.3.1.16
   Acetyl-CoA + Decanoyl-CoA <=> CoA + 3-Oxododecanoyl-CoA  (cytosol)
   Genes: 1423715_._3_._peg_._1649

10. (S)-3-Hydroxydodecanoyl-CoA:NAD+ oxidoreductase (rxn03242_c), EC 1.1.1.211, 1.1.1.35
   NAD + (S)-3-Hydroxydodecanoyl-CoA <=> NADH + H+ + 3-Oxododecanoyl-CoA  (cytosol)
   Genes: 1423715_._3_._peg_._2610 or 1423715_._3_._peg_._2610

11. (3S)-3-Hydroxyacyl-CoA:NAD+ oxidoreductase (rxn06037_c), EC 1.1.1.-, 1.1.1.211, 1.1.1.35
   NAD + (S)-3-Hydroxyacyl-CoA <=> NADH + H+ + 3-Oxoacyl-CoA  (cytosol)
   Genes: 1423715_._3_._peg_._2610

12. (S)-Hydroxyhexanoyl-CoA:NAD+ oxidoreductase (rxn03249_c), EC 1.1.1.211, 1.1.1.35
   NAD + (S)-Hydroxyhexanoyl-CoA <=> NADH + H+ + 3-Oxohexanoyl-CoA  (cytosol)
   Genes: 1423715_._3_._peg_._2610 or 1423715_._3_._peg_._2610

13. butanoyl-CoA:acetyl-CoA C-butanoyltransferase (rxn00874_c), EC 2.3.1.16, 2.3.1.9
   Acetyl-CoA + Butyryl-CoA <=> CoA + 3-Oxohexanoyl-CoA  (cytosol)
   Genes: 1423715_._3_._peg_._1649 or 1423715_._3_._peg_._1649

Genes: 1423715_._3_._peg_._2610, 1423715_._3_._peg_._1649